A KEGG organism pathway
Organism: Cupriavidus sp. USMAHM13 (Prokaryotes > Bacteria > Betaproteobacteria > Cupriavidus)
Derived from the reference map by orthology, which does not show that the pathway is active here.

Genes
  BKK81_00530: DNA-directed RNA polymerase subunit beta [K03043; EC 2.7.7.6]
  BKK81_00525: DNA-directed RNA polymerase subunit beta' [K03046; EC 2.7.7.6]
  BKK81_00335: DNA-directed RNA polymerase subunit alpha [K03040; EC 2.7.7.6]
  BKK81_07535: DNA-directed RNA polymerase subunit omega [K03060; EC 2.7.7.6]

The pathway described above: RNA polymerase - Cupriavidus sp. USMAHM13
KEGG pathway ccup03020
Class: Genetic Information Processing > Transcription
